# Photosynthesis > photophosphorylation > photosystem II > photosynthetic acclimation > regulatory phosphorylation > protein kinase (STN8)

Organism: Schrenkiella parvula
Source: MapMan bin assignment (PLAZA 5.0)

Genes assigned to this bin (1):
- Sp6g41170

Identifier: 1.1.1.5.1.2
Parent bin: Photosynthesis > photophosphorylation > photosystem II > photosynthetic acclimation > regulatory phosphorylation
